# Sulfur relay system - Malaciobacter mytili
KEGG pathway amyt04122
Organism: Malaciobacter mytili (Prokaryotes > Bacteria > Campylobacterota > Malaciobacter)
Derived from the reference map by orthology, which does not show that the pathway is active here.
Class: Genetic Information Processing > Folding, sorting and degradation

Interactions and regulation (reference wiring, genes placed by orthology):
- moaD binds thiF/AMYT_2186 [moeZR].
- moaD activates moaE.
- iscS/AMYT_1126 [iscS] activates thiF/AMYT_2186 [moeZR].
- iscS/AMYT_1126 [iscS] activates thiI.

Genes:
- iscS (AMYT_0813): cysteine desulfurase [K04487; EC 2.8.1.7]
- AMYT_1126: NifS/IscS family cysteine desulfurase [K04487; EC 2.8.1.7]
- mnmA (AMYT_0589): tRNA U34 2-thiouridylase [K00566; EC 2.8.1.13]
- moaE (AMYT_2310): molybdopterin synthase, large subunit [K03635; EC 2.8.1.12]
- moaA (AMYT_0468): molybdenum cofactor biosynthesis protein A [K03639; EC 4.1.99.22]
- moaD (AMYT_2311): molybdopterin synthase, small subunit [K03636]
- thiF (AMYT_1296): ThiS adenylyltransferase [K21029; EC 2.7.7.80]
- AMYT_2186: FeThRed_B, RHOD domain-containing protein [K21147; EC 2.7.7.80, 2.7.7.-, 2.8.1.11, 2.8.1.-]
- moaC (AMYT_2708): molybdenum cofactor biosynthesis protein C [K03637; EC 4.6.1.17]
- mogA (AMYT_1314): molybdopterin adenylyltransferase [K03831; EC 2.7.7.75]
- thiI (AMYT_1614): tRNA uridine 4-sulfurtransferase [K03151; EC 2.8.1.4]
- thiS (AMYT_2420): thiamine biosynthesis protein [K03154]
